A KEGG organism pathway
Organism: Alkalimarinus alittae (Prokaryotes > Bacteria > other Gammaproteobacteria > Alkalimarinus)
Derived from the reference map by orthology, which does not show that the pathway is active here.

Reactions:
* L-Asparaginyl-tRNA(Asn) => L-Aspartyl-tRNA(Asn). L-Asparaginyl-tRNA(Asn) + L-Glutamate + Orthophosphate + ADP <=> L-Aspartyl-tRNA(Asn) + L-Glutamine + ATP + H2O (R04212, EC 6.3.5.6). Catalysed by aspartyl-tRNA(Asn)/glutamyl-tRNA(Gln) amidotransferase subunit A: gatA (NKI27_14265); aspartyl-tRNA(Asn)/glutamyl-tRNA(Gln) amidotransferase subunit B: gatB (NKI27_14270); aspartyl-tRNA(Asn)/glutamyl-tRNA(Gln) amidotransferase subunit C: gatC (NKI27_14260).
* Glutaminyl-tRNA => L-Glutamyl-tRNA(Gln). Glutaminyl-tRNA + L-Glutamate + Orthophosphate + ADP <=> L-Glutamyl-tRNA(Gln) + L-Glutamine + ATP + H2O (R03905, EC 6.3.5.7). Catalysed by aspartyl-tRNA(Asn)/glutamyl-tRNA(Gln) amidotransferase subunit A: gatA; aspartyl-tRNA(Asn)/glutamyl-tRNA(Gln) amidotransferase subunit B: gatB; aspartyl-tRNA(Asn)/glutamyl-tRNA(Gln) amidotransferase subunit C: gatC.
* L-Glutamate => L-Glutamyl-tRNA(Glu). tRNA(Glu) + L-Glutamate + ATP <=> L-Glutamyl-tRNA(Glu) + Diphosphate + AMP (R05578, EC 6.1.1.17). Catalysed by glutamyl-tRNA synthetase: gltX (NKI27_11605).

Other genes on the map:
* NKI27_04515: tRNA-Ala [K14218]
* NKI27_11600: tRNA-Ala [K14218]
* NKI27_12535: tRNA-Ala [K14218]
* NKI27_17160: tRNA-Ala [K14218]
* NKI27_17650: tRNA-Ala [K14218]
* NKI27_01825: tRNA-Arg [K14219]
* NKI27_07310: tRNA-Arg [K14219]
* NKI27_11310: tRNA-Arg [K14219]
* NKI27_12950: tRNA-Arg [K14219]
* NKI27_12955: tRNA-Arg [K14219]
* NKI27_12315: tRNA-Asn [K14220]
* NKI27_12375: tRNA-Asn [K14220]
* NKI27_06775: tRNA-Asp [K14221]
* NKI27_06785: tRNA-Asp [K14221]
* NKI27_09270: tRNA-Cys [K14222]
* NKI27_04180: tRNA-Gln [K14223]
* NKI27_08305: tRNA-Glu [K14224]
* NKI27_09395: tRNA-Glu [K14224]
* NKI27_11595: tRNA-Glu [K14224]
* NKI27_08325: tRNA-Gly [K14225]
* NKI27_09265: tRNA-Gly [K14225]
* NKI27_17590: tRNA-Gly [K14225]
* NKI27_11305: tRNA-His [K14226]
* NKI27_04510: tRNA-Ile [K14227]
* NKI27_12540: tRNA-Ile [K14227]
* NKI27_17165: tRNA-Ile [K14227]
* NKI27_17655: tRNA-Ile [K14227]
* NKI27_03625: tRNA-Leu [K14228]
* NKI27_08140: tRNA-Leu [K14228]
* NKI27_09275: tRNA-Leu [K14228]
* NKI27_11300: tRNA-Leu [K14228]
* NKI27_07650: tRNA-Lys [K14229]
* NKI27_07655: tRNA-Lys [K14229]
* NKI27_04155: tRNA-Met [K14230]
* NKI27_17850: tRNA-Ile [K14230]
* NKI27_04530: tRNA-Phe [K14231]
* NKI27_06900: tRNA-Pro [K14232]
* NKI27_11315: tRNA-Pro [K14232]
* NKI27_12320: tRNA-Pro [K14232]
* NKI27_08620: tRNA-Ser [K14233]
* NKI27_09240: tRNA-Ser [K14233]
* NKI27_12960: tRNA-Ser [K14233]
* NKI27_07730: tRNA-Thr [K14234]
* NKI27_07760: tRNA-Thr [K14234]
* NKI27_17585: tRNA-Thr [K14234]
* NKI27_17600: tRNA-Thr [K14234]
* NKI27_17580: tRNA-Trp [K14235]
* NKI27_17595: tRNA-Tyr [K14236]
* NKI27_06770: tRNA-Val [K14237]
* NKI27_06780: tRNA-Val [K14237]
* NKI27_07725: tRNA-Val [K14237]

This pathway is Aminoacyl-tRNA biosynthesis - Alkalimarinus alittae.
KEGG pathway alkm00970
Class: Genetic Information Processing > Translation
